Propanoate degradation in Bordetella genomosp. 11

Class: Organic acid metabolism. Proteins placed by automatic annotation (unreviewed entries).

Member: aconitate hydratase (EC 4.2.1.3); 2-methylcitrate dehydratase (EC 4.2.1.79). Genes: CAL28_06070 (A0A261V007)
  citrate = D-threo-isocitrate [RHEA:10336]
  (2S,3S)-2-methylcitrate = 2-methyl-cis-aconitate + H2O [RHEA:17725]
Member: aconitate hydratase (EC 4.2.1.3); 2-methylisocitrate dehydratase (EC 4.2.1.99). Genes: CAL28_20630 (A0A261UJ71)
  citrate = D-threo-isocitrate [RHEA:10336]
  (2S,3R)-3-hydroxybutane-1,2,3-tricarboxylate = 2-methyl-cis-aconitate + H2O [RHEA:17941]
